Tetrahydrofolate interconversion in Janthinobacterium violaceinigrum

Class: One-carbon metabolism. Proteins placed by automatic annotation (unreviewed entries).

Member: glycine hydroxymethyltransferase (EC 2.1.2.1). Genes: glyA (GCN75_18145, A0A6I1HXJ7)
  (6R)-5,10-methylene-5,6,7,8-tetrahydrofolate + glycine + H2O = (6S)-5,6,7,8-tetrahydrofolate + L-serine [RHEA:15481]
Member: methylenetetrahydrofolate reductase (NADH) (EC 1.5.1.54); methylenetetrahydrofolate reductase [NAD(P)H] (EC 1.5.1.20). Genes: GCN75_22355 (A0A6I1HUD5), metF (GCN75_07230, A0A6I1IB30)
  (6S)-5-methyl-5,6,7,8-tetrahydrofolate + NAD(+) = (6R)-5,10-methylene-5,6,7,8-tetrahydrofolate + NADH + H(+) [RHEA:19821]
Member: methylenetetrahydrofolate dehydrogenase (NADP(+)) (EC 1.5.1.5); methenyltetrahydrofolate cyclohydrolase (EC 3.5.4.9). Genes: folD (GCN75_15690, A0A6I1I9V5)
  (6R)-5,10-methylene-5,6,7,8-tetrahydrofolate + NADP(+) = (6R)-5,10-methenyltetrahydrofolate + NADPH [RHEA:22812]
  (6R)-5,10-methenyltetrahydrofolate + H2O = (6R)-10-formyltetrahydrofolate + H(+) [RHEA:23700]
